RNA degradation - Actinoplanes ianthinogenes
KEGG pathway aih03018
Organism: Actinoplanes ianthinogenes (Prokaryotes > Bacteria > Actinomycetota > Actinoplanes)
The steps and any description are KEGG's general ones. This genome's genes are matched to them by orthology.
Class: Genetic Information Processing > Folding, sorting and degradation

Genes:
Aiant_55810: hypothetical protein [K08300; EC 3.1.26.12]
eno2 (Aiant_05570): enolase 2 [K01689; EC 4.2.1.11]
eno1 (Aiant_50960): enolase 1 [K01689; EC 4.2.1.11]
pnp (Aiant_30380): polyribonucleotide nucleotidyltransferase [K00962; EC 2.7.7.8]
cshA (Aiant_17380): DEAD-box ATP-dependent RNA helicase CshA [K05592; EC 5.6.2.7]
recQ_1 (Aiant_22710): ATP-dependent DNA helicase RecQ [K03654; EC 5.6.2.4]
Aiant_48610: ATP-dependent DNA helicase RecQ [K03654; EC 5.6.2.4]
recQ_2 (Aiant_72040): ATP-dependent DNA helicase RecQ [K03654; EC 5.6.2.4]
Aiant_33100: hypothetical protein [K03628]
Aiant_69910: hypothetical protein [K03628]
rny (Aiant_30010): ribonuclease Y [K18682; EC 3.1.-.-]
rnj (Aiant_30280): ribonuclease J [K12574; EC 3.1.-.-]
dnaK_1 (Aiant_19360): chaperone protein DnaK [K04043]
dnaK_2 (Aiant_43720): chaperone protein DnaK [K04043]
groL2 (Aiant_38460): 60 kDa chaperonin 2 [K04077; EC 5.6.1.7]
groL1 (Aiant_50160): 60 kDa chaperonin 1 [K04077; EC 5.6.1.7]
ppk (Aiant_31800): polyphosphate kinase [K00937; EC 2.7.4.1]
Aiant_44630: polyphosphate kinase 2 [K22468; EC 2.7.4.34]
Aiant_51210: polyphosphate kinase 2 [K22468; EC 2.7.4.34]
Aiant_57110: polyphosphate kinase 2 [K22468; EC 2.7.4.34]
pcnB (Aiant_42590): CCA tRNA nucleotidyltransferase [K00974; EC 2.7.7.72, 3.1.3.-, 3.1.4.-]
